Purine nucleoside salvage in Piscinibacter aquaticus

Class: Purine metabolism. Proteins placed by automatic annotation (unreviewed entries).

Other members. Genes: FSC37_19170 (A0A5C6U5R1)
